Myo-inositol biosynthesis in Cyanistes caeruleus

Class: Polyol metabolism. Proteins placed by automatic annotation (unreviewed entries).

Sub-pathway: myo-inositol from D-glucose 6-phosphate
Step 2 of 2: inositol-phosphate phosphatase (EC 3.1.3.25). Genes: IMPA2 (A0A8C0TZX4)
  a myo-inositol phosphate + H2O = myo-inositol + phosphate [RHEA:24056]
Step 2 of 2: inositol-phosphate phosphatase (EC 3.1.3.25); D-galactose 1-phosphate phosphatase (EC 3.1.3.94). Genes: IMPA1 (A0A8C0UMM0)
  a myo-inositol phosphate + H2O = myo-inositol + phosphate [RHEA:24056]
  1D-myo-inositol 5-phosphate + H2O = myo-inositol + phosphate [RHEA:44156]
  alpha-D-galactose 1-phosphate + H2O = D-galactose + phosphate [RHEA:29315]
  1D-myo-inositol 3-phosphate + H2O = myo-inositol + phosphate [RHEA:30739]
  1D-myo-inositol 6-phosphate + H2O = myo-inositol + phosphate [RHEA:44160]
  adenosine 2'-phosphate + H2O = adenosine + phosphate [RHEA:37343]
  1D-myo-inositol 2-phosphate + H2O = myo-inositol + phosphate [RHEA:44152]
  1D-myo-inositol 4-phosphate + H2O = myo-inositol + phosphate [RHEA:30735]
  1D-myo-inositol 1-phosphate + H2O = myo-inositol + phosphate [RHEA:27670]
  alpha-D-glucose 1-phosphate + H2O = D-glucose + phosphate [RHEA:19933]
  glycerol 2-phosphate + H2O = glycerol + phosphate [RHEA:13105]
  D-glucose 6-phosphate + H2O = D-glucose + phosphate [RHEA:16689]
  scyllo-inositol 1-phosphate + H2O = scyllo-inositol + phosphate [RHEA:82131]
  beta-D-fructose 1-phosphate + H2O = D-fructose + phosphate [RHEA:35603]
